Glycolate biosynthesis in Mesorhizobium tamadayense

Class: Organic acid metabolism. Proteins placed by automatic annotation (unreviewed entries).

Sub-pathway: glycolate from 2-phosphoglycolate
Step 1 of 1: phosphoglycolate phosphatase (EC 3.1.3.18). Genes: gph (EH240_20370, A0A3P3FJ30), EH240_09335 (A0A3P3FZ89)
  2-phosphoglycolate + H2O = glycolate + phosphate [RHEA:14369]
